L-cysteine biosynthesis in Punica granatum

Class: Amino-acid biosynthesis. Proteins placed by automatic annotation (unreviewed entries).

Other members. Genes: LOC116190324 (A0A218XAH8), CDL15_Pgr011866 (A0A218XE12), LOC116213990 (A0A218XMB2), CRG98_029102 (A0A2I0J2N8), CRG98_012290 (A0A2I0KFQ2), CRG98_002105 (A0A2I0L9X7), LOC116199739 (A0A6P8CQU0), LOC116196945 (A0A6P8CSI3)
